Organism: Lysobacter soli. Proteins placed by automatic annotation (unreviewed entries).

Sub-pathway: iminoaspartate from L-aspartate (oxidase route)
Step 1 of 1: L-aspartate oxidase (EC 1.4.3.16). Genes: DX912_09455 (A0A3D8VDN6)
  L-aspartate + O2 = iminosuccinate + H2O2 [RHEA:25876]

Sub-pathway: quinolinate from L-kynurenine
Step 1 of 3: kynurenine 3-monooxygenase (EC 1.14.13.9). Genes: kmo (DX912_06650, A0A3D8VFU4)
  L-kynurenine + NADPH + O2 + H(+) = 3-hydroxy-L-kynurenine + NADP(+) + H2O [RHEA:20545]
Step 2 of 3: kynureninase (EC 3.7.1.3). Genes: kynU (DX912_06640, A0A3D8VFX1)
  3-hydroxy-L-kynurenine + H2O = 3-hydroxyanthranilate + L-alanine + H(+) [RHEA:25143]
  L-kynurenine + H2O = anthranilate + L-alanine + H(+) [RHEA:16813]
Step 3 of 3: 3-hydroxyanthranilate 3,4-dioxygenase (EC 1.13.11.6). Genes: nbaC (DX912_06625, A0A3D8VFW0)
  3-hydroxyanthranilate + O2 = (2Z,4Z)-2-amino-3-carboxymuconate 6-semialdehyde [RHEA:17953]

Sub-pathway: quinolinate from iminoaspartate
Step 1 of 1: quinolinate synthase (EC 2.5.1.72). Genes: nadA (DX912_09450, A0A3D8VDV7)
  iminosuccinate + dihydroxyacetone phosphate = quinolinate + phosphate + 2 H2O + H(+) [RHEA:25888]

Sub-pathway: nicotinate D-ribonucleotide from quinolinate
Step 1 of 1: nicotinate-nucleotide diphosphorylase (carboxylating) (EC 2.4.2.19). Genes: nadC (DX912_10435, A0A3D8VCE0)
  nicotinate beta-D-ribonucleotide + CO2 + diphosphate = quinolinate + 5-phospho-alpha-D-ribose 1-diphosphate + 2 H(+) [RHEA:12733]

Sub-pathway: deamido-NAD(+) from nicotinate D-ribonucleotide
Step 1 of 1: nicotinate-nucleotide adenylyltransferase (EC 2.7.7.18). Genes: nadD (DX912_02570, A0A3D8VJU1)
  nicotinate beta-D-ribonucleotide + ATP + H(+) = deamido-NAD(+) + diphosphate [RHEA:22860]

Sub-pathway: NAD(+) from deamido-NAD(+) (L-Gln route)
Step 1 of 1: NAD(+) synthase (glutamine-hydrolyzing) (EC 6.3.5.1). Genes: nadE (DX912_05405, A0A3D8VHW6)
  deamido-NAD(+) + L-glutamine + ATP + H2O = L-glutamate + AMP + diphosphate + NAD(+) + H(+) [RHEA:24384]

Pathway: NAD(+) biosynthesis (cofactor biosynthesis) in Lysobacter soli.
